Organism: Parabacteroides goldsteinii dnLKV18
Category: Metabolite Pathway / Metabolic
Propagated by homology from SMP0000940

Summary
The sulfur metabolism pathway starts in three possible ways. The first is the uptake of sulfate through an active transport reaction via a sulfate transport system containing an ATP-binding protein which hydrolyses ATP. Sulfate is converted by the sulfate adenylyltransferase enzymatic complex to adenosine phosphosulfate through the addition of adenine from a molecule of ATP, along with one phosphate group. Adenosine phosphosulfate is further converted to phoaphoadenosine phosphosulfate through an ATP hydrolysis and dehydrogenation reaction by the adenylyl-sulfate kinase. Phoaphoadenosine phosphosulfate is finally dehydrogenated and converted to sulfite by phosphoadenosine phosphosulfate reductase. This reaction requires magnesium, and adenosine 3',5'-diphosphate is the bi-product. A thioredoxin is also oxidized. Sulfite can also be produced from the dehydrogenation of cyanide along with the conversion of thiosulfate to thiocyanate by the thiosulfate sulfurtransferase enzymatic complex. Sulfite next undergoes a series of reactions that lead to the production of pyruvic acid, which is a precursor for pathways such as gluconeogenesis. The first reaction in this series is the conversion of sulfite to hydrogen sulfide through hygrogenation and the deoxygenation of sulfite to form a water molecule. The reaction is catalyzed by the sulfite reductase [NADPH] flavoprotein alpha and beta components. Siroheme, 4Fe-4S, flavin mononucleotide, and FAD function as cofactors or prosthetic groups. Hydrogen sulfide next undergoes dehydrogenation in a reversible reaction to form L-Cysteine and acetic acid, via the cysteine synthase complex and the coenzyme pyridoxal 5'-phosphate. L-Cysteine is dehydrogenated and converted to 2-aminoacrylic acid (a bronsted acid) and hydrogen sulfide(which may be reused) by a larger enzymatic complex composed of cysteine synthase A/B, protein malY, cystathionine-β-lyase, and tryptophanase, along with the coenzyme pyridoxal 5'-phosphate. 2-aminoacrylic acid isomerizes to 2-iminopropanoate, which along with a water molecule and a hydrogen ion is lastly converted to pyruvic acid and ammonium in a spontaneous fashion. The second possible initial starting point for sulfur metabolism is the import of taurine(an alternate sulfur source) into the cytoplasm via the taurine ABC transporter complex. Taurine, oxoglutaric acid, and oxygen are converted to sulfite by the alpha-ketoglutarate-dependent taurine dioxygenase. Carbon dioxide, succinic acid, and aminoacetaldehyde are bi-products of this reaction. Sulfite next enters pyruvic acid synthesis as already described. The third variant of sulfur metabolism starts with the import of an alkyl sulfate, in this case 1-butanesulfonate, into the cytoplasm via an aliphatic sulfonate ABC transporter complex which hydrolyses ATP. 1-butanesulfonate is dehydrogenated and along with oxygen is converted to sulfite and betaine aldehyde by the FMNH2-dependent alkanesulfonate monooxygenase enzyme. Water and flavin mononucleotide(which is used in a subsequent reaction as a prosthetic group) are also produced. Sulfite is next converted to pyruvic acid by the process already described.

Proteins
Spermidine/putrescine import ATP-binding protein PotA; Sulfate adenylyltransferase subunit 2; Sulfate adenylyltransferase subunit 1; Adenylyl-sulfate kinase; Cysteine synthase; 8-amino-7-oxononanoate synthase; 3'(2'),5'-bisphosphate nucleotidase cysQ; DNA topoisomerase 1; GDP-mannose 4,6-dehydratase; Pyruvate dehydrogenase

Genes in the diagram
C803_05503, potA, cysD, C803_04594, C803_00226, C803_00211

Compounds and other labels in the diagram
1-butanesulfonate; 2-Aminoacrylic acid; 2-iminopropanoate; Acetic acid; Acetylhomoserine; Adenosine 3',5'-diphosphate; Adenosine diphosphate; Adenosine phosphosulfate; Adenosine triphosphate; Aminoacetaldehyde; Ammonium; Carbon dioxide; Cyanide; Flavin Mononucleotide; FMNH2; Glycine; Hydrogen Ion; Hydrogen sulfide; L-Cysteine; Magnesium; NADP; NADPH; O-Acetylserine; oxidized thioredoxin ; Oxoglutaric acid; Oxygen; Phosphate; Phosphoadenosine phosphosulfate; Protein; Pyridoxal 5'-phosphate; Pyrophosphate; Pyruvic acid; reduced thioredoxin; Succinic acid; Sulfate; Sulfite; Taurine; Thiocyanate; Thiosulfate; Water; Betaine aldehyde

Reactions among these elements
1. 2-Aminoacrylic acid => 2-iminopropanoate
2. 2-iminopropanoate + Water + Hydrogen Ion => Ammonium + Pyruvic acid
3. O-Acetylserine + Hydrogen sulfide => Hydrogen Ion + Acetic acid + L-Cysteine; catalysed by cysteine synthase
4. O-Acetylserine => Hydrogen Ion + Acetic acid + L-Cysteine; catalysed by cysteine synthase
5. Adenosine triphosphate + Adenosine phosphosulfate => Adenosine diphosphate + Phosphoadenosine phosphosulfate; catalysed by Adenylyl-sulfate kinase

Pathway: Sulfur Metabolism (Butanesulfonate) (SMP0419757)